Organism: Rattus norvegicus (translated from human by orthology)

Regulation collected from pathway and interaction resources:
1. A0A0G2JSI8 induces transcription of [this gene product] [ExTRI, GEREDB, TRRUST, DoRothEA confidence D; PMID 12539223, 18247401]
2. E2f4 regulates transcription of [this gene product] [HTRIdb; PMID 17531812]
3. Nfatc1 induces transcription of [this gene product] [PAZAR, TFactS; PMID 12850144]

Target: A6I5Y1
Identifier: A6I5Y1